Lysine degradation in Firmicutes bacterium CAG:272 (metagenomic species pangenome msp_0447)
Subsystem of Gut microbiome atlas model msp_0447, a genome-scale metabolic model of Firmicutes bacterium CAG:272 (metagenomic species pangenome msp_0447). It holds 4 reactions.
The model file names no subsystems; reactions are grouped by the subsystem or pathway that their identifiers have in BiGG, VMH, KEGG or MetaCyc, so a group may be only a fragment of its pathway.

- L-Lysine + H+ → CO2 + Cadaverine in the cytosol. L-Lysine carboxy-lyase (EC 4.1.1.18), no gene assigned.
- H2O + NAD + 4-Trimethylammoniobutanal → NADH + 2 H+ + gamma-butyrobetaine in the cytosol. 4-Trimethylammoniobutanal:NAD+ 1-oxidoreductase (EC 1.2.1.3, 1.2.1.47), no gene assigned.
- Glycine + 4-Trimethylammoniobutanal ⇌ 3-Hydroxy-N6,N6,N6-trimethyl-L-lysine in the cytosol. 5,10-Methylenetetrahydrofolate:glycine hydroxymethyltransferase (EC 2.1.2.1, 4.1.2.-), no gene assigned.
- D-Lysine + 2-Oxo acid ⇌ H+ + 2-Oxo-6-aminocaproate + D-Amino acid in the cytosol. D-Lysine:2-oxocarboxylate aminotransferase (EC 2.6.1.21), no gene assigned.